Propanoate metabolism in Comamonas granuli NBRC 101663
Subsystem of EMBL GEMs Comamonas granuli NBRC 101663, a genome-scale metabolic model of Comamonas granuli NBRC 101663. It holds 3 reactions and 5 genes.
The model file names no subsystems; reactions are grouped by the subsystem or pathway that their identifiers have in BiGG, VMH, KEGG or MetaCyc, so a group may be only a fragment of its pathway.

1. Acetyl-CoA synthase (propionate), EC 6.2.1.17
   ATP + CoA + Propionate (n-C3:0) -> AMP + Propanoyl-CoA + Diphosphate  (cytosol)
   Genes: WP_042421992.1

2. Propionyl-CoA carboxylase, EC 6.4.1.3
   ATP + Bicarbonate + Propanoyl-CoA -> ADP + H+ + (S)-Methylmalonyl-CoA + Phosphate  (cytosol)
   Genes: WP_042425136.1 and WP_042429065.1

3. (S)-Methylmalonate semialdehyde:NAD+ oxidoreductase (CoA-propanoylating), EC 1.2.1.27
   CoA + NAD+ + (S)-Methylmalonate semialdehyde -> CO2 + NADH + Propanoyl-CoA  (cytosol)
   Genes: WP_042422352.1 or WP_042424509.1